Fatty acid biosynthesis in Flexivirga aerilata

Class: Lipid metabolism. Proteins placed by automatic annotation (unreviewed entries).

Member: beta-ketoacyl-[acyl-carrier-protein] synthase III (EC 2.3.1.180). Genes: fabH (HJ588_14890, A0A849AV40)
  malonyl-[ACP] + acetyl-CoA + H(+) = 3-oxobutanoyl-[ACP] + CO2 + CoA [RHEA:12080]
Member: beta-ketoacyl-[acyl-carrier-protein] synthase I (EC 2.3.1.41); beta-ketoacyl-[acyl-carrier-protein] synthase II (EC 2.3.1.179). Genes: fabF (HJ588_14880, A0A849AQH6)
  a fatty acyl-[ACP] + malonyl-[ACP] + H(+) = a 3-oxoacyl-[ACP] + holo-[ACP] + CO2 [RHEA:22836]
  (9Z)-hexadecenoyl-[ACP] + malonyl-[ACP] + H(+) = 3-oxo-(11Z)-octadecenoyl-[ACP] + holo-[ACP] + CO2 [RHEA:55040]
Other members. Genes: acpP (HJ588_14885, A0A849AMF7)
